superpathway of fatty acid biosynthesis II (plant)

Organism: Ricinus communis
Source: CastorbeanCyc enzyme list, placed on PMN pathways by enzyme name (computationally predicted pathway/genome database)

Identifier: PWY-5156
Pathway class: Fatty Acid Biosynthesis
Sub-pathways: palmitate biosynthesis II (bacteria and plants); oleate biosynthesis I (plants); fatty acid biosynthesis initiation I
Evidence in the reference record: computational

Summary (from the reference record of this pathway):
Fatty acid biosynthesis in plants mainly occurs in plastids, although mitochondria are also capable to synthesize fatty acids[PMID 14660674]. The active sites for fatty acid biosynthesis are photosynthetic leaf mesophyll cells, seeds, and oil-accumulating fruits. In plants, the initial condensation of an acetyl group and a malonyl group to give rise to acetoacetyl-ACP is carried out by the condensing enzyme isoform KAS III. The enzyme specifically uses the substrates acetyl-CoA and malonyl-ACP. There is no evidence for the existence, or physiological significance if exists, of a bacterial version of the initial condensation reaction, which utilizes acetyl-ACP and malonyl-ACP[PMID 12624762]. Acetoacetyl-ACP (a beta-ketoacyl-ACP) then enters the elongation cycle, composed of four reactions. One cycle extends the chain length of an acyl-ACP by two carbon units using malonyl-ACP as the carbon donor. The condensing enzyme isoforms KASI and KASII are responsible for elongation steps from C4 to C16, and from C16 to C18, respectively. Unlike their bacterial counterparts, plants KAS I and KAS II do not accept unsaturated acyl-ACP substrates. In most plants, the primary products of the fatty acid elongation cycle are 16:0-ACP and 18:0-ACP. The first double bond is then introduced to 18:0-ACP by delta9 18:0-ACP desaturase, which is ubiquitous to all plants. Additional double bonds are inserted to oleate and palmitate after they are incorporated into lipids (glycolipid desaturation, phospholipid desaturation). Plants also contain very long-chain fatty acids (chain length larger than 18). The additional chain elongation occurs via the very long chain fatty acid biosynthesis pathway (very long chain fatty acid biosynthesis I) located in the ER. Free fatty acids are released from acyl-ACPs and are exported out of plastids.

Reaction steps:
[fatty acid biosynthesis initiation I]
1. acetyl-CoA + a [carboxyl-carrier protein dimer]-N6-carboxybiotinyl-L-lysine => malonyl-CoA + a [biotin carboxyl-carrier-protein dimer]-N6-biotinyl-L-lysine (EC 2.1.3.15; RXN0-5055)
   no enzyme is linked to this step in the database
2. malonyl-CoA + a soluble [acyl-carrier protein] => coenzyme A + a malonyl-[acp] (EC 2.3.1.39; MALONYL-COA-ACP-TRANSACYL-RXN)
   enzyme: [acyl-carrier-protein] S-malonyltransferase, encoded by 30113.T000024
3. acetyl-CoA + a malonyl-[acp] + H+ => an acetoacetyl-[acp] + coenzyme A + CO2 (EC 2.3.1.180; 2.3.1.180-RXN)
   enzyme: beta-ketoacyl-ACP synthase, encoded by 28455.T000015, 36472.T000002
[palmitate biosynthesis II (bacteria and plants)]
4. an acetoacetyl-[acp] + NADPH + H+ => a (3R)-3-hydroxybutanoyl-[acp] + NADP+ (EC 1.1.1.100; RXN-9514)
   no enzyme is linked to this step in the database
5. a (3R)-3-hydroxybutanoyl-[acp] => H2O + a (2E)-but-2-enoyl-[acp] (EC 4.2.1.59; 4.2.1.58-RXN)
   no enzyme is linked to this step in the database
6. a (2E)-but-2-enoyl-[acp] + NADH + H+ => a butanoyl-[acp] + NAD+ (EC 1.3.1.9; RXN-9657)
   no enzyme is linked to this step in the database
7. a butanoyl-[acp] + a malonyl-[acp] + H+ => a 3-oxohexanoyl-[acp] + CO2 + a soluble [acyl-carrier protein] (EC 2.3.1.179, 2.3.1.41; RXN-9516)
   no enzyme is linked to this step in the database
8. a 3-oxohexanoyl-[acp] + NADPH + H+ => a (3R)-3-hydroxyhexanoyl-[acp] + NADP+ (EC 1.1.1.100; RXN-9518)
   no enzyme is linked to this step in the database
9. a (3R)-3-hydroxyhexanoyl-[acp] => a (2E)-hex-2-enoyl-[acp] + H2O (EC 4.2.1.59; RXN-9520)
   no enzyme is linked to this step in the database
10. a (2E)-hex-2-enoyl-[acp] + NADH + H+ => a hexanoyl-[acp] + NAD+ (EC 1.3.1.9; RXN-9658)
   no enzyme is linked to this step in the database
11. a hexanoyl-[acp] + a malonyl-[acp] + H+ => a 3-oxooctanoyl-[acp] + CO2 + a soluble [acyl-carrier protein] (EC 2.3.1.179, 2.3.1.41; RXN-9523)
   no enzyme is linked to this step in the database
12. a 3-oxooctanoyl-[acp] + NADPH + H+ => a (3R)-3-hydroxyoctanoyl-[acp] + NADP+ (EC 1.1.1.100; RXN-9524)
   no enzyme is linked to this step in the database
13. a (3R)-3-hydroxyoctanoyl-[acp] => a (2E)-oct-2-enoyl-[acp] + H2O (EC 4.2.1.59; 4.2.1.59-RXN)
   no enzyme is linked to this step in the database
14. a (2E)-oct-2-enoyl-[acp] + NADH + H+ => an octanoyl-[acp] + NAD+ (EC 1.3.1.9; RXN-9659)
   no enzyme is linked to this step in the database
15. an octanoyl-[acp] + a malonyl-[acp] + H+ => a 3-oxodecanoyl-[acp] + CO2 + a soluble [acyl-carrier protein] (EC 2.3.1.179, 2.3.1.41; RXN-9527)
   no enzyme is linked to this step in the database
16. a 3-oxodecanoyl-[acp] + NADPH + H+ => a (3R)-3-hydroxydecanoyl-[acp] + NADP+ (EC 1.1.1.100; RXN-9528)
   no enzyme is linked to this step in the database
17. a (3R)-3-hydroxydecanoyl-[acp] => a (2E)-dec-2-enoyl-[acp] + H2O (EC 4.2.1.59; RXN-9655)
   no enzyme is linked to this step in the database
18. a (2E)-dec-2-enoyl-[acp] + NADH + H+ => a decanoyl-[acp] + NAD+ (EC 1.3.1.9; RXN-9660)
   no enzyme is linked to this step in the database
19. a decanoyl-[acp] + a malonyl-[acp] + H+ => a 3-oxododecanoyl-[acp] + CO2 + a soluble [acyl-carrier protein] (EC 2.3.1.179, 2.3.1.41; RXN-9531)
   no enzyme is linked to this step in the database
20. a 3-oxododecanoyl-[acp] + NADPH + H+ => a (3R)-3-hydroxydodecanoyl-[acp] + NADP+ (EC 1.1.1.100; RXN-9532)
   no enzyme is linked to this step in the database
21. a (3R)-3-hydroxydodecanoyl-[acp] => a (2E)-dodec-2-enoyl-[acp] + H2O (EC 4.2.1.59; RXN-9533)
   no enzyme is linked to this step in the database
22. a (2E)-dodec-2-enoyl-[acp] + NADH + H+ => a dodecanoyl-[acp] + NAD+ (EC 1.3.1.9; RXN-9661)
   no enzyme is linked to this step in the database
23. a dodecanoyl-[acp] + a malonyl-[acp] + H+ => a 3-oxotetradecanoyl-[acp] + CO2 + a soluble [acyl-carrier protein] (EC 2.3.1.41, 2.3.1.179; RXN-9535)
   no enzyme is linked to this step in the database
24. a 3-oxotetradecanoyl-[acp] + NADPH + H+ => a (3R)-3-hydroxytetradecanoyl-[acp] + NADP+ (EC 1.1.1.100; RXN-9536)
   no enzyme is linked to this step in the database
25. a (3R)-3-hydroxytetradecanoyl-[acp] => a (2E)-tetradec-2-enoyl-[acp] + H2O (EC 4.2.1.59; RXN-9537)
   no enzyme is linked to this step in the database
26. a (2E)-tetradec-2-enoyl-[acp] + NADH + H+ => a myristoyl-[acp] + NAD+ (EC 1.3.1.9; RXN-9662)
   no enzyme is linked to this step in the database
27. a myristoyl-[acp] + a malonyl-[acp] + H+ => a 3-oxohexadecanoyl-[acp] + CO2 + a soluble [acyl-carrier protein] (EC 2.3.1.179, 2.3.1.41; RXN-9539)
   no enzyme is linked to this step in the database
28. a 3-oxohexadecanoyl-[acp] + NADPH + H+ => a (3R)-3-hydroxyhexadecanoyl-[acp] + NADP+ (EC 1.1.1.100; RXN-9540)
   no enzyme is linked to this step in the database
29. a (3R)-3-hydroxyhexadecanoyl-[acp] => H2O + a (2E)-hexadec-2-enoyl-[acp] (EC 4.2.1.59; 4.2.1.61-RXN)
   no enzyme is linked to this step in the database
30. a (2E)-hexadec-2-enoyl-[acp] + NADH + H+ => a palmitoyl-[acp] + NAD+ (EC 1.3.1.9; RXN-9663)
   no enzyme is linked to this step in the database
31. a palmitoyl-[acp] + H2O => palmitate + a soluble [acyl-carrier protein] + H+ (EC 3.1.2.14; RXN-9549)
   no enzyme is linked to this step in the database
32. palmitate + coenzyme A + ATP => palmitoyl-CoA + diphosphate + AMP (EC 6.2.1.3; RXN-9623)
   enzyme: palmitate-CoA ligase, encoded by 29908.T000237, 30076.T000180, 30128.T000238, 29732.T000015, 30190.T000067, 29844.T000211, 29851.T000115
33. a dodecanoyl-[acp] + H2O => a soluble [acyl-carrier protein] + laurate + H+ (EC 3.1.2.21; 3.1.2.21-RXN)
   no enzyme is linked to this step in the database
   follows step 22
34. laurate + coenzyme A + ATP => lauroyl-CoA + diphosphate + AMP (EC 6.2.1.2, 6.2.1.3; RXN-16393)
   no enzyme is linked to this step in the database
[stearate biosynthesis II (bacteria and plants)]
35. a palmitoyl-[acp] + malonyl-CoA + H+ => a 3-oxooctadecanoyl-[acp] + CO2 + coenzyme A (EC 2.3.1.41; RXN-9632)
36. a 3-oxooctadecanoyl-[acp] + NADPH + H+ => a (3R)-3-hydroxyoctadecanoyl-[acp] + NADP+ (EC 1.1.1.100; RXN-9633)
37. a (3R)-3-hydroxyoctadecanoyl-[acp] => a (2E)-octadec-2-enoyl-[acp] + H2O (EC 4.2.1.59; RXN-9634)
38. a (2E)-octadec-2-enoyl-[acp] + NADH + H+ => a stearoyl-[acp] + NAD+ (EC 1.3.1.9; RXN-9635)
39. a stearoyl-[acp] + H2O => stearate + a soluble [acyl-carrier protein] + H+ (EC 3.1.2.14; RXN-9548)
40. stearate + coenzyme A + ATP => stearoyl-CoA + AMP + diphosphate (EC 6.2.1.3; RXN-16380)
[oleate biosynthesis I (plants)]
41. a stearoyl-[acp] + 2 reduced ferredoxin [iron-sulfur] cluster + dioxygen + 2 H+ => an oleoyl-[acp] + 2 oxidized ferredoxin [iron-sulfur] cluster + 2 H2O (EC 1.14.19.2; RXN-7903)
   enzyme: stearoyl-[acyl-carrier-protein] 9-desaturase, encoded by 27985.T000040, 29929.T000017, 29929.T000018, 28470.T000007, 30020.T000004
42. an oleoyl-[acp] + H2O => a soluble [acyl-carrier protein] + oleate + H+ (EC 3.1.2.14; 3.1.2.14-RXN)
   enzyme: Oleoyl-[acyl-carrier-protein] hydrolase, encoded by 29660.T000035, 30147.T000739, 30217.T000012, 30217.T000013, 29841.T000008, 29848.T000233
43. oleate + coenzyme A + ATP => oleoyl-CoA + AMP + diphosphate (EC 6.2.1.3; RXN-9644)
   enzyme: acyl-CoA synthetase, encoded by 29908.T000237, 30076.T000180, 30128.T000238, 29732.T000015, 30190.T000067, 29844.T000211, 29851.T000115

Genes (21): 30113.T000024, 28455.T000015, 36472.T000002, 29908.T000237, 30076.T000180, 30128.T000238, 29732.T000015, 30190.T000067, 29844.T000211, 29851.T000115, 27985.T000040, 29929.T000017, 29929.T000018, 28470.T000007, 30020.T000004, 29660.T000035, 30147.T000739, 30217.T000012, 30217.T000013, 29841.T000008, 29848.T000233
